Glycerophospholipid metabolism in Paenibacillus contaminans

Class: Membrane lipid metabolism. Proteins placed by automatic annotation (unreviewed entries).

Member: glycerol-3-phosphate dehydrogenase [NAD(P)(+)] (EC 1.1.1.94); glycerol-3-phosphate dehydrogenase (NAD(+)) (EC 1.1.1.8). Genes: gpsA (DQG23_24875, A0A329MEZ3)
  sn-glycerol 3-phosphate + NAD(+) = dihydroxyacetone phosphate + NADH + H(+) [RHEA:11092]
  sn-glycerol 3-phosphate + NADP(+) = dihydroxyacetone phosphate + NADPH + H(+) [RHEA:11096]
Member: heptaprenylglyceryl phosphate synthase (EC 2.5.1.n9). Genes: pcrB (DQG23_37385, A0A329LSS6)
  sn-glycerol 1-phosphate + all-trans-heptaprenyl diphosphate = 3-heptaprenyl-sn-glycero-1-phosphate + diphosphate [RHEA:33495]
